Flp/Tad pili in Dehalobacterium formicoaceticum DMC

Genome GCF_002224645.1 (Clostridia); 4 of 12 orthologous groups present.

- CpaB, Flp/Tad pilus assembly protein CpaB/RcpC (COG3745): CEQ75_RS00855 (WP_089608665.1, 274 aa), CEQ75_RS02965 (WP_089609013.1, 236 aa), CEQ75_RS15775 (WP_089612043.1, 236 aa)
- CpaF, Flp/Tad pilus assembly ATPase CpaF/TadA (COG4962): CEQ75_RS02975 (WP_089609015.1, 467 aa), CEQ75_RS15765 (WP_089612041.1, 466 aa)
- TadB, Flp/Tad pilus assembly platform protein TadB (COG4965): CEQ75_RS00840 (WP_089608662.1, 309 aa), CEQ75_RS02980 (WP_089609016.1, 303 aa)
- TadC, Flp/Tad pilus assembly platform protein TadC (COG2064): CEQ75_RS00835 (WP_089608661.1, 290 aa), CEQ75_RS15755 (WP_242965272.1, 301 aa)
Not found in this genome: CpaA (COG4960), CpaC (COG4964), CpaE (COG4963), Flp (COG3847), RcpB (COG6008), TadD (COG5010), TadE (COG4961), TadF (COG6007)
